Vancomycin resistance - Cronobacter universalis
KEGG pathway cui01502
Organism: Cronobacter universalis (Prokaryotes > Bacteria > Enterobacteria > Cronobacter)
Derived from the reference map by orthology, which does not show that the pathway is active here.
Only part of this genome's gene assignments is listed here.
Class: Human Diseases > Drug resistance: antimicrobial

Genes:
* mraY (AFK65_03575): phospho-N-acetylmuramoyl-pentapeptide-transferase [K01000; EC 2.7.8.13]
* AFK65_11615: alanine racemase [K01775; EC 5.1.1.1]
* alr (AFK65_17570): alanine racemase [K01775; EC 5.1.1.1]
* ddl (AFK65_03600): D-alanine--D-alanine ligase [K01921; EC 6.3.2.4]
* AFK65_04740: D-alanine--D-alanine ligase [K01921; EC 6.3.2.4]
* murF (AFK65_03570): UDP-N-acetylmuramoyl-tripeptide--D-alanyl-D-alanine ligase [K01929; EC 6.3.2.10]
* murG (AFK65_03590): UDP-diphospho-muramoylpentapeptide beta-N-acetylglucosaminyltransferase [K02563; EC 2.4.1.227]
